Organism: Chlamydomonas reinhardtii
Source: MapMan bin assignment (PLAZA 5.0)

Protein factor (1):
CHLRE_09g416000v5

Protein factor (1):
- CHLRE_16g662800v5 (uncharacterized protein)

Protein factor (1):
CHLRE_10g424850v5

Protein factor (2):
CHLRE_06g249250v5, CHLRE_16g690500v5

MapMan bin: RNA processing > pre-mRNA splicing > U2-type-intron-specific major spliceosome > U4/U6 small nuclear ribonucleoprotein particle (snRNP)
Identifier: 16.2.1.3
Parent bin: RNA processing > pre-mRNA splicing > U2-type-intron-specific major spliceosome
Child terms with annotated genes: RNA processing > pre-mRNA splicing > U2-type-intron-specific major spliceosome > U4/U6 small nuclear ribonucleoprotein particle (snRNP) > protein factor (PRPF3) (1); RNA processing > pre-mRNA splicing > U2-type-intron-specific major spliceosome > U4/U6 small nuclear ribonucleoprotein particle (snRNP) > protein factor (PRPF4) (1); RNA processing > pre-mRNA splicing > U2-type-intron-specific major spliceosome > U4/U6 small nuclear ribonucleoprotein particle (snRNP) > protein factor (PRPF31) (1); RNA processing > pre-mRNA splicing > U2-type-intron-specific major spliceosome > U4/U6 small nuclear ribonucleoprotein particle (snRNP) > protein factor (NHP2L1/SNU13) (2)
